L-threonine biosynthesis in Gracilibacillus halotolerans

Class: Amino-acid biosynthesis. Proteins placed by automatic annotation (unreviewed entries).

Sub-pathway: L-threonine from L-aspartate
Step 1 of 5: aspartate kinase (EC 2.7.2.4). Genes: GGQ92_000507 (A0A841RCR1), GGQ92_000259 (A0A841RHH5)
  L-aspartate + ATP = 4-phospho-L-aspartate + ADP [RHEA:23776]
Step 2 of 5: aspartate-semialdehyde dehydrogenase (EC 1.2.1.11). Genes: asd (GGQ92_000258, A0A841RFW4)
  L-aspartate 4-semialdehyde + phosphate + NADP(+) = 4-phospho-L-aspartate + NADPH + H(+) [RHEA:24284]
Step 3 of 5: homoserine dehydrogenase (EC 1.1.1.3). Genes: GGQ92_002983 (A0A841RQQ5)
  L-homoserine + NADP(+) = L-aspartate 4-semialdehyde + NADPH + H(+) [RHEA:15761]
Step 4 of 5: homoserine kinase (EC 2.7.1.39). Genes: thrB (GGQ92_002981, A0A841RIV9)
  L-homoserine + ATP = O-phospho-L-homoserine + ADP + H(+) [RHEA:13985]
Step 5 of 5: threonine synthase (EC 4.2.3.1). Genes: GGQ92_002982 (A0A841RMX2)
  O-phospho-L-homoserine + H2O = L-threonine + phosphate [RHEA:10840]
